Regulon: GSVIVG01025855001 targets (part 3 of 5)
Species: Vitis vinifera
Database: PlantRegMap
Method: promoter scan with the factor's binding motif, no further support

Genes with the motif in their promoter, continued:
GSVIVG01035520001, GSVIVG01028718001, GSVIVG01029860001, GSVIVG01030770001, GSVIVG01000938001, GSVIVG01007848001, GSVIVG01036742001, GSVIVG01005871001, GSVIVG01010240001, GSVIVG01030452001, GSVIVG01003162001, GSVIVG01008609001, GSVIVG01014205001, GSVIVG01002530001, GSVIVG01012777001, GSVIVG01017171001, GSVIVG01004920001, GSVIVG01010303001, GSVIVG01019056001, GSVIVG01009906001, GSVIVG01019448001, GSVIVG01034128001, GSVIVG01035771001, GSVIVG01013798001, GSVIVG01004031001,
GSVIVG01009192001, GSVIVG01023394001, GSVIVG01001420001, GSVIVG01017158001, GSVIVG01017172001, GSVIVG01013346001, GSVIVG01010284001, GSVIVG01002056001, GSVIVG01036215001, GSVIVG01030282001, GSVIVG01010034001, GSVIVG01014656001, GSVIVG01034164001, GSVIVG01001201001, GSVIVG01018274001, GSVIVG01034366001, GSVIVG01035312001, GSVIVG01006077001, GSVIVG01009893001, GSVIVG01037436001, GSVIVG01027222001, GSVIVG01033090001, GSVIVG01019530001, GSVIVG01036716001, GSVIVG01018949001,
GSVIVG01027431001, GSVIVG01026168001, GSVIVG01013529001, GSVIVG01030461001, GSVIVG01016422001, GSVIVG01019376001, GSVIVG01037240001, GSVIVG01022909001, GSVIVG01033749001, GSVIVG01009876001, GSVIVG01017679001, GSVIVG01011481001, GSVIVG01026947001, GSVIVG01010382001, GSVIVG01022425001, GSVIVG01032484001, GSVIVG01015958001, GSVIVG01012866001, GSVIVG01023521001, GSVIVG01033531001, GSVIVG01011615001, GSVIVG01020732001, GSVIVG01014005001, GSVIVG01003930001, GSVIVG01015298001,
GSVIVG01015926001, GSVIVG01018079001, GSVIVG01013613001, GSVIVG01025267001, GSVIVG01003368001, GSVIVG01035923001, GSVIVG01038267001, GSVIVG01008774001, GSVIVG01034196001, GSVIVG01011897001, GSVIVG01033744001, GSVIVG01038713001, GSVIVG01007638001, GSVIVG01015345001, GSVIVG01011026001, GSVIVG01021352001, GSVIVG01031225001, GSVIVG01029613001, GSVIVG01022001001, GSVIVG01016225001, GSVIVG01019371001, GSVIVG01037036001, GSVIVG01022966001, GSVIVG01009124001, GSVIVG01014825001,
GSVIVG01008428001, GSVIVG01031191001, GSVIVG01033984001, GSVIVG01037247001, GSVIVG01009288001, GSVIVG01030291001, GSVIVG01034502001, GSVIVG01019969001, GSVIVG01024056001, GSVIVG01015338001, GSVIVG01037716001, GSVIVG01023966001, GSVIVG01033486001, GSVIVG01035658001, GSVIVG01010096001, GSVIVG01019399001, GSVIVG01031525001, GSVIVG01030132001, GSVIVG01016951001, GSVIVG01023001001, GSVIVG01028702001, GSVIVG01005751001, GSVIVG01011152001, GSVIVG01011562001, GSVIVG01015851001,
GSVIVG01009399001, GSVIVG01013686001, GSVIVG01013855001, GSVIVG01003217001, GSVIVG01013632001, GSVIVG01006474001, GSVIVG01021001001, GSVIVG01014302001, GSVIVG01001592001, GSVIVG01036801001, GSVIVG01014216001, GSVIVG01009549001, GSVIVG01024050001, GSVIVG01010951001, GSVIVG01014413001, GSVIVG01000089001, GSVIVG01012390001, GSVIVG01032719001, GSVIVG01037808001, GSVIVG01013773001, GSVIVG01023829001, GSVIVG01012894001, GSVIVG01014800001, GSVIVG01001130001, GSVIVG01021521001,
GSVIVG01001818001, GSVIVG01009809001, GSVIVG01035857001, GSVIVG01026626001, GSVIVG01015145001, GSVIVG01017760001, GSVIVG01034189001, GSVIVG01013350001, GSVIVG01014875001, GSVIVG01034182001, GSVIVG01003251001, GSVIVG01036116001, GSVIVG01021512001, GSVIVG01029356001, GSVIVG01027495001, GSVIVG01000441001, GSVIVG01022455001, GSVIVG01014127001, GSVIVG01008961001, GSVIVG01027529001, GSVIVG01019678001, GSVIVG01037367001, GSVIVG01011098001, GSVIVG01007909001, GSVIVG01031322001,
GSVIVG01000656001, GSVIVG01009251001, GSVIVG01038372001, GSVIVG01011634001, GSVIVG01009270001, GSVIVG01002113001, GSVIVG01035830001, GSVIVG01016771001, GSVIVG01008982001, GSVIVG01031508001, GSVIVG01026242001, GSVIVG01022169001, GSVIVG01010048001, GSVIVG01037156001, GSVIVG01016621001, GSVIVG01010100001, GSVIVG01019449001, GSVIVG01033842001, GSVIVG01029207001, GSVIVG01008953001, GSVIVG01024570001, GSVIVG01015979001, GSVIVG01007333001, GSVIVG01020020001, GSVIVG01032397001,
GSVIVG01012836001, GSVIVG01003848001, GSVIVG01024231001, GSVIVG01026478001, GSVIVG01017754001, GSVIVG01027618001, GSVIVG01035521001, GSVIVG01032934001, GSVIVG01014834001, GSVIVG01024983001, GSVIVG01006097001, GSVIVG01027574001, GSVIVG01030881001, GSVIVG01003978001, GSVIVG01038478001, GSVIVG01021035001, GSVIVG01026932001, GSVIVG01029186001, GSVIVG01006669001, GSVIVG01001700001, GSVIVG01010855001, GSVIVG01009040001, GSVIVG01015508001, GSVIVG01026953001, GSVIVG01028263001,
GSVIVG01026970001, GSVIVG01018395001, GSVIVG01028664001, GSVIVG01020038001, GSVIVG01003984001, GSVIVG01009238001, GSVIVG01017202001, GSVIVG01029688001, GSVIVG01038480001, GSVIVG01031888001, GSVIVG01011160001, GSVIVG01034231001, GSVIVG01022515001, GSVIVG01026499001, GSVIVG01031762001, GSVIVG01001680001, GSVIVG01024774001, GSVIVG01014708001, GSVIVG01034679001, GSVIVG01013196001, GSVIVG01010497001, GSVIVG01033384001, GSVIVG01015354001, GSVIVG01017572001, GSVIVG01010631001,
GSVIVG01004261001, GSVIVG01031221001, GSVIVG01037857001, GSVIVG01000547001, GSVIVG01026922001, GSVIVG01000821001, GSVIVG01030090001, GSVIVG01000216001, GSVIVG01036699001, GSVIVG01007758001, GSVIVG01027053001, GSVIVG01020281001, GSVIVG01014705001, GSVIVG01031351001, GSVIVG01009241001, GSVIVG01031167001, GSVIVG01032998001, GSVIVG01019471001, GSVIVG01010379001, GSVIVG01015204001, GSVIVG01021019001, GSVIVG01032138001, GSVIVG01025598001, GSVIVG01020073001, GSVIVG01023924001,
GSVIVG01010471001, GSVIVG01024419001, GSVIVG01007964001, GSVIVG01025074001, GSVIVG01033575001, GSVIVG01022872001, GSVIVG01033956001, GSVIVG01011942001, GSVIVG01034167001, GSVIVG01024021001, GSVIVG01024559001, GSVIVG01031054001, GSVIVG01001185001, GSVIVG01023558001, GSVIVG01028877001, GSVIVG01000586001, GSVIVG01006712001, GSVIVG01009688001, GSVIVG01008532001, GSVIVG01029354001, GSVIVG01034681001, GSVIVG01028211001, GSVIVG01006954001, GSVIVG01020748001, GSVIVG01010766001,
GSVIVG01014769001, GSVIVG01001081001, GSVIVG01001902001, GSVIVG01014238001, GSVIVG01005245001, GSVIVG01003662001, GSVIVG01007592001, GSVIVG01025159001, GSVIVG01032860001, GSVIVG01001746001, GSVIVG01021611001, GSVIVG01001089001, GSVIVG01008637001, GSVIVG01016583001, GSVIVG01025657001, GSVIVG01012950001, GSVIVG01000451001, GSVIVG01013471001, GSVIVG01032027001, GSVIVG01011082001, GSVIVG01023621001, GSVIVG01016988001, GSVIVG01024348001, GSVIVG01007583001, GSVIVG01032966001,
GSVIVG01008218001, GSVIVG01025901001, GSVIVG01025275001, GSVIVG01021563001, GSVIVG01008252001, GSVIVG01000947001, GSVIVG01009587001, GSVIVG01000731001, GSVIVG01008884001, GSVIVG01034548001, GSVIVG01025544001, GSVIVG01031405001, GSVIVG01009343001, GSVIVG01010644001, GSVIVG01017331001, GSVIVG01001985001, GSVIVG01009333001, GSVIVG01027202001, GSVIVG01000251001, GSVIVG01028797001, GSVIVG01036891001, GSVIVG01025280001, GSVIVG01013555001, GSVIVG01016191001, GSVIVG01028266001,
GSVIVG01017920001, GSVIVG01019980001, GSVIVG01018076001, GSVIVG01010809001, GSVIVG01020876001, GSVIVG01012194001, GSVIVG01005191001, GSVIVG01031699001, GSVIVG01034612001, GSVIVG01031680001, GSVIVG01010010001, GSVIVG01027183001, GSVIVG01001779001, GSVIVG01033767001, GSVIVG01014148001, GSVIVG01008322001, GSVIVG01007435001, GSVIVG01033466001, GSVIVG01016739001, GSVIVG01031460001, GSVIVG01018180001, GSVIVG01028230001, GSVIVG01024955001, GSVIVG01028981001, GSVIVG01018550001,
GSVIVG01027094001, GSVIVG01012662001, GSVIVG01019049001, GSVIVG01033453001, GSVIVG01004945001, GSVIVG01032649001, GSVIVG01013560001, GSVIVG01000518001, GSVIVG01031809001, GSVIVG01003818001, GSVIVG01037477001, GSVIVG01028205001, GSVIVG01014641001, GSVIVG01038560001, GSVIVG01013339001, GSVIVG01033164001, GSVIVG01018305001, GSVIVG01017339001, GSVIVG01011768001, GSVIVG01013424001, GSVIVG01032652001, GSVIVG01037417001, GSVIVG01016284001, GSVIVG01032973001, GSVIVG01023259001,
GSVIVG01022392001, GSVIVG01034956001, GSVIVG01013544001, GSVIVG01003372001, GSVIVG01023369001, GSVIVG01001651001, GSVIVG01025548001, GSVIVG01008227001, GSVIVG01022410001, GSVIVG01010456001, GSVIVG01010759001, GSVIVG01006310001, GSVIVG01016360001, GSVIVG01012392001, GSVIVG01030987001, GSVIVG01036593001, GSVIVG01018738001, GSVIVG01033977001, GSVIVG01032343001, GSVIVG01011587001, GSVIVG01023121001, GSVIVG01023036001, GSVIVG01013487001, GSVIVG01031854001, GSVIVG01010015001,
GSVIVG01032161001, GSVIVG01023563001, GSVIVG01018992001, GSVIVG01020514001, GSVIVG01018559001, GSVIVG01036717001, GSVIVG01019453001, GSVIVG01028338001, GSVIVG01029994001, GSVIVG01032443001, GSVIVG01010483001, GSVIVG01025100001, GSVIVG01017381001, GSVIVG01021253001, GSVIVG01016703001, GSVIVG01013726001, GSVIVG01027140001, GSVIVG01021519001, GSVIVG01029533001, GSVIVG01029406001, GSVIVG01028960001, GSVIVG01018162001, GSVIVG01028070001, GSVIVG01026455001, GSVIVG01011960001,
GSVIVG01016585001, GSVIVG01029227001, GSVIVG01021328001, GSVIVG01028637001, GSVIVG01026296001, GSVIVG01030430001, GSVIVG01008327001, GSVIVG01003670001, GSVIVG01036177001, GSVIVG01014383001, GSVIVG01016599001, GSVIVG01001737001, GSVIVG01010209001, GSVIVG01003715001, GSVIVG01026187001, GSVIVG01033647001, GSVIVG01018475001, GSVIVG01026875001, GSVIVG01009569001, GSVIVG01022868001, GSVIVG01015854001, GSVIVG01007522001, GSVIVG01002601001, GSVIVG01008962001, GSVIVG01022423001,
GSVIVG01025611001, GSVIVG01033198001, GSVIVG01007072001, GSVIVG01025348001, GSVIVG01028448001, GSVIVG01033621001, GSVIVG01016130001, GSVIVG01020743001, GSVIVG01012626001, GSVIVG01009382001, GSVIVG01013129001, GSVIVG01007214001, GSVIVG01017336001, GSVIVG01004662001, GSVIVG01011108001, GSVIVG01002262001, GSVIVG01019447001, GSVIVG01003041001, GSVIVG01026192001, GSVIVG01012070001, GSVIVG01007951001, GSVIVG01026892001, GSVIVG01024048001, GSVIVG01005028001, GSVIVG01021911001,
GSVIVG01024936001, GSVIVG01000517001, GSVIVG01028213001, GSVIVG01022266001, GSVIVG01012652001, GSVIVG01008186001, GSVIVG01021777001, GSVIVG01033610001, GSVIVG01012952001, GSVIVG01017452001, GSVIVG01032464001, GSVIVG01038144001, GSVIVG01013015001, GSVIVG01008158001, GSVIVG01012479001, GSVIVG01027339001, GSVIVG01008831001, GSVIVG01007596001, GSVIVG01007799001, GSVIVG01004279001, GSVIVG01000924001, GSVIVG01011149001, GSVIVG01001668001, GSVIVG01034161001, GSVIVG01018598001,
GSVIVG01017513001, GSVIVG01003340001, GSVIVG01001366001, GSVIVG01008547001, GSVIVG01022250001, GSVIVG01025724001, GSVIVG01019838001, GSVIVG01032264001, GSVIVG01037251001, GSVIVG01026078001, GSVIVG01031272001, GSVIVG01017576001, GSVIVG01012741001, GSVIVG01012525001, GSVIVG01012768001, GSVIVG01006231001, GSVIVG01016455001, GSVIVG01005924001, GSVIVG01015004001, GSVIVG01009984001, GSVIVG01031787001, GSVIVG01014222001, GSVIVG01032198001, GSVIVG01011835001, GSVIVG01003660001,
GSVIVG01038668001, GSVIVG01030694001, GSVIVG01003863001, GSVIVG01035029001, GSVIVG01038631001, GSVIVG01026872001, GSVIVG01021768001, GSVIVG01024026001, GSVIVG01018959001, GSVIVG01025088001, GSVIVG01025600001, GSVIVG01029727001, GSVIVG01020091001, GSVIVG01005189001, GSVIVG01007966001, GSVIVG01027973001, GSVIVG01026436001, GSVIVG01026248001, GSVIVG01011755001, GSVIVG01019939001, GSVIVG01000212001, GSVIVG01016816001, GSVIVG01013399001, GSVIVG01009898001, GSVIVG01006776001,
GSVIVG01024574001, GSVIVG01035997001, GSVIVG01031232001, GSVIVG01025426001, GSVIVG01025279001, GSVIVG01010056001, GSVIVG01031879001, GSVIVG01023373001, GSVIVG01015817001, GSVIVG01007944001, GSVIVG01016128001, GSVIVG01023534001, GSVIVG01000452001, GSVIVG01007544001, GSVIVG01023595001, GSVIVG01008997001, GSVIVG01002536001, GSVIVG01017996001, GSVIVG01012679001, GSVIVG01023094001, GSVIVG01017999001, GSVIVG01019804001, GSVIVG01003606001, GSVIVG01009829001, GSVIVG01028426001,
GSVIVG01032677001, GSVIVG01009322001, GSVIVG01030066001, GSVIVG01025363001, GSVIVG01027625001, GSVIVG01014596001, GSVIVG01011088001, GSVIVG01018835001, GSVIVG01008056001, GSVIVG01023399001, GSVIVG01032601001, GSVIVG01020574001, GSVIVG01009150001, GSVIVG01035411001, GSVIVG01030539001, GSVIVG01012212001, GSVIVG01025042001, GSVIVG01008533001, GSVIVG01030550001, GSVIVG01003719001, GSVIVG01021714001, GSVIVG01016596001, GSVIVG01034321001, GSVIVG01029208001, GSVIVG01012909001,
GSVIVG01015059001, GSVIVG01030650001, GSVIVG01010758001, GSVIVG01025081001, GSVIVG01012850001, GSVIVG01027120001, GSVIVG01035584001, GSVIVG01029861001, GSVIVG01020927001, GSVIVG01003989001, GSVIVG01036426001, GSVIVG01034071001, GSVIVG01004966001, GSVIVG01009836001, GSVIVG01015193001, GSVIVG01005930001, GSVIVG01016889001, GSVIVG01014860001, GSVIVG01011006001, GSVIVG01018260001, GSVIVG01030779001, GSVIVG01021625001, GSVIVG01015047001, GSVIVG01023102001, GSVIVG01018047001,
GSVIVG01007835001, GSVIVG01006754001, GSVIVG01013382001, GSVIVG01029317001, GSVIVG01010470001, GSVIVG01000793001, GSVIVG01021145001, GSVIVG01021092001, GSVIVG01036762001, GSVIVG01035072001, GSVIVG01013553001, GSVIVG01030156001, GSVIVG01037193001, GSVIVG01008034001, GSVIVG01018721001, GSVIVG01026847001, GSVIVG01022283001, GSVIVG01003184001, GSVIVG01025046001, GSVIVG01009660001, GSVIVG01005281001, GSVIVG01020875001, GSVIVG01019685001, GSVIVG01018857001, GSVIVG01018403001,
GSVIVG01010346001, GSVIVG01033934001, GSVIVG01001963001, GSVIVG01027984001, GSVIVG01016647001, GSVIVG01028729001, GSVIVG01025051001, GSVIVG01016721001, GSVIVG01037681001, GSVIVG01024938001, GSVIVG01032573001, GSVIVG01024336001, GSVIVG01005029001, GSVIVG01001925001, GSVIVG01019868001, GSVIVG01019518001, GSVIVG01024875001, GSVIVG01024193001, GSVIVG01020258001, GSVIVG01022404001, GSVIVG01001346001, GSVIVG01008197001, GSVIVG01015058001, GSVIVG01029854001, GSVIVG01009486001,
GSVIVG01033976001, GSVIVG01020470001, GSVIVG01018023001, GSVIVG01024841001, GSVIVG01015531001, GSVIVG01032164001, GSVIVG01016213001, GSVIVG01015034001, GSVIVG01017345001, GSVIVG01011687001, GSVIVG01023935001, GSVIVG01017744001, GSVIVG01023130001, GSVIVG01023845001, GSVIVG01000847001, GSVIVG01013491001, GSVIVG01033058001, GSVIVG01008315001, GSVIVG01029063001, GSVIVG01005331001, GSVIVG01031192001, GSVIVG01031996001, GSVIVG01017780001, GSVIVG01035142001, GSVIVG01036966001,
GSVIVG01036969001, GSVIVG01008325001, GSVIVG01001356001, GSVIVG01033939001, GSVIVG01020781001, GSVIVG01031128001, GSVIVG01038622001, GSVIVG01024282001, GSVIVG01004036001, GSVIVG01010544001, GSVIVG01038792001, GSVIVG01034882001, GSVIVG01023030001, GSVIVG01025709001, GSVIVG01003370001, GSVIVG01022087001, GSVIVG01033753001, GSVIVG01037337001, GSVIVG01022306001, GSVIVG01018365001, GSVIVG01012432001, GSVIVG01031048001, GSVIVG01013420001, GSVIVG01000746001, GSVIVG01014350001,
GSVIVG01009384001, GSVIVG01008445001, GSVIVG01018189001, GSVIVG01021436001, GSVIVG01029438001, GSVIVG01009479001, GSVIVG01015825001, GSVIVG01020143001, GSVIVG01006978001, GSVIVG01020997001, GSVIVG01003772001, GSVIVG01036745001, GSVIVG01014829001, GSVIVG01020568001, GSVIVG01020358001, GSVIVG01020822001, GSVIVG01009632001, GSVIVG01008159001, GSVIVG01001028001, GSVIVG01015044001, GSVIVG01027069001, GSVIVG01016753001, GSVIVG01025936001, GSVIVG01020704001, GSVIVG01021910001,
GSVIVG01024190001, GSVIVG01016735001, GSVIVG01007119001, GSVIVG01028496001, GSVIVG01014083001, GSVIVG01026920001, GSVIVG01003474001, GSVIVG01025744001, GSVIVG01020691001, GSVIVG01007804001, GSVIVG01036879001, GSVIVG01031134001, GSVIVG01023878001, GSVIVG01009312001, GSVIVG01003666001, GSVIVG01030454001, GSVIVG01014758001, GSVIVG01006267001, GSVIVG01028000001, GSVIVG01033379001, GSVIVG01007882001, GSVIVG01016208001, GSVIVG01007772001, GSVIVG01007872001, GSVIVG01000745001,
GSVIVG01023932001, GSVIVG01010974001, GSVIVG01032902001, GSVIVG01026108001, GSVIVG01025173001, GSVIVG01006895001, GSVIVG01037956001, GSVIVG01029199001, GSVIVG01022341001, GSVIVG01000763001, GSVIVG01022062001, GSVIVG01009924001, GSVIVG01018984001, GSVIVG01014594001, GSVIVG01037778001, GSVIVG01023549001, GSVIVG01021008001, GSVIVG01000889001, GSVIVG01019967001, GSVIVG01028753001, GSVIVG01012898001, GSVIVG01011354001, GSVIVG01034504001, GSVIVG01019612001, GSVIVG01027701001,
GSVIVG01027497001, GSVIVG01021645001, GSVIVG01030301001, GSVIVG01024087001, GSVIVG01025359001, GSVIVG01019827001, GSVIVG01027359001, GSVIVG01013539001, GSVIVG01032705001, GSVIVG01032714001, GSVIVG01000748001, GSVIVG01033571001, GSVIVG01000581001, GSVIVG01024173001, GSVIVG01021836001, GSVIVG01023747001, GSVIVG01030544001, GSVIVG01008621001, GSVIVG01027413001, GSVIVG01020886001, GSVIVG01010386001, GSVIVG01032763001, GSVIVG01016615001, GSVIVG01018300001, GSVIVG01020831001,
GSVIVG01017081001, GSVIVG01032951001, GSVIVG01032741001, GSVIVG01037384001, GSVIVG01009001001, GSVIVG01016751001, GSVIVG01032396001, GSVIVG01024033001, GSVIVG01000719001, GSVIVG01015018001, GSVIVG01000182001, GSVIVG01035866001, GSVIVG01031348001, GSVIVG01038648001, GSVIVG01038243001, GSVIVG01000750001, GSVIVG01035940001, GSVIVG01012235001, GSVIVG01013483001, GSVIVG01014337001, GSVIVG01019889001, GSVIVG01013202001, GSVIVG01011037001, GSVIVG01008312001, GSVIVG01017800001,
GSVIVG01034098001, GSVIVG01008904001, GSVIVG01035401001, GSVIVG01034097001, GSVIVG01017174001, GSVIVG01018729001, GSVIVG01014646001, GSVIVG01014351001, GSVIVG01033671001, GSVIVG01013395001, GSVIVG01029460001, GSVIVG01012773001, GSVIVG01029607001, GSVIVG01024572001, GSVIVG01037246001, GSVIVG01027507001, GSVIVG01037139001, GSVIVG01031843001, GSVIVG01029905001, GSVIVG01001132001, GSVIVG01022059001, GSVIVG01005092001, GSVIVG01028270001, GSVIVG01030603001, GSVIVG01009846001,
GSVIVG01031752001, GSVIVG01034512001, GSVIVG01009290001, GSVIVG01008772001, GSVIVG01026693001, GSVIVG01010256001, GSVIVG01015544001, GSVIVG01012565001, GSVIVG01018341001, GSVIVG01031644001, GSVIVG01036091001, GSVIVG01012147001, GSVIVG01007928001, GSVIVG01016069001, GSVIVG01022332001, GSVIVG01021620001, GSVIVG01020567001, GSVIVG01014200001, GSVIVG01016679001, GSVIVG01034556001, GSVIVG01021879001, GSVIVG01014445001, GSVIVG01021031001, GSVIVG01015342001, GSVIVG01031286001,
GSVIVG01028722001, GSVIVG01023872001, GSVIVG01027389001, GSVIVG01037064001, GSVIVG01001593001, GSVIVG01031365001, GSVIVG01028516001, GSVIVG01017719001, GSVIVG01008317001, GSVIVG01027472001, GSVIVG01030880001, GSVIVG01034672001, GSVIVG01035738001, GSVIVG01018205001, GSVIVG01033331001, GSVIVG01033188001, GSVIVG01001969001, GSVIVG01034191001, GSVIVG01038740001, GSVIVG01023852001, GSVIVG01017487001, GSVIVG01014862001, GSVIVG01021147001, GSVIVG01017143001, GSVIVG01014263001,
GSVIVG01011646001, GSVIVG01018165001, GSVIVG01010020001, GSVIVG01032139001, GSVIVG01007192001, GSVIVG01032497001, GSVIVG01032507001, GSVIVG01007670001, GSVIVG01028099001, GSVIVG01034334001, GSVIVG01031248001, GSVIVG01035000001, GSVIVG01019604001, GSVIVG01013772001, GSVIVG01004475001, GSVIVG01017666001, GSVIVG01031143001, GSVIVG01035525001, GSVIVG01032565001, GSVIVG01008811001, GSVIVG01025041001, GSVIVG01032523001, GSVIVG01019130001, GSVIVG01021262001, GSVIVG01033203001,
GSVIVG01035882001, GSVIVG01025242001, GSVIVG01021067001, GSVIVG01013359001, GSVIVG01002512001, GSVIVG01014388001, GSVIVG01038564001, GSVIVG01021568001, GSVIVG01023597001, GSVIVG01027865001, GSVIVG01019780001, GSVIVG01008807001, GSVIVG01032650001, GSVIVG01036933001, GSVIVG01022428001, GSVIVG01038390001, GSVIVG01018796001, GSVIVG01029267001, GSVIVG01033197001, GSVIVG01034740001, GSVIVG01028438001, GSVIVG01031001001, GSVIVG01025785001, GSVIVG01022340001, GSVIVG01000521001,
GSVIVG01034780001, GSVIVG01037826001, GSVIVG01025842001, GSVIVG01027463001, GSVIVG01034224001, GSVIVG01011217001, GSVIVG01032276001, GSVIVG01010307001, GSVIVG01037836001, GSVIVG01013208001, GSVIVG01033637001, GSVIVG01025161001, GSVIVG01038055001, GSVIVG01008733001, GSVIVG01011609001, GSVIVG01011808001, GSVIVG01000817001, GSVIVG01024984001, GSVIVG01030564001, GSVIVG01024578001, GSVIVG01036380001, GSVIVG01036516001, GSVIVG01010978001, GSVIVG01036035001, GSVIVG01016019001,
GSVIVG01031255001, GSVIVG01011707001, GSVIVG01035263001, GSVIVG01010044001, GSVIVG01024736001, GSVIVG01011455001, GSVIVG01016255001, GSVIVG01013670001, GSVIVG01000419001, GSVIVG01029544001, GSVIVG01005755001, GSVIVG01014821001, GSVIVG01028972001, GSVIVG01030771001, GSVIVG01026589001, GSVIVG01016982001, GSVIVG01001052001, GSVIVG01021295001, GSVIVG01035762001, GSVIVG01017886001, GSVIVG01014053001, GSVIVG01035284001, GSVIVG01021120001, GSVIVG01036528001, GSVIVG01018483001,
GSVIVG01025166001, GSVIVG01029257001, GSVIVG01025347001, GSVIVG01020550001, GSVIVG01003955001, GSVIVG01019254001, GSVIVG01019880001, GSVIVG01034267001, GSVIVG01004337001, GSVIVG01016710001, GSVIVG01019525001, GSVIVG01028180001, GSVIVG01009287001, GSVIVG01011439001, GSVIVG01010819001, GSVIVG01009700001, GSVIVG01013796001, GSVIVG01009821001, GSVIVG01021724001, GSVIVG01038259001, GSVIVG01022296001, GSVIVG01030708001, GSVIVG01014534001, GSVIVG01018392001, GSVIVG01027849001,
GSVIVG01005753001, GSVIVG01034943001, GSVIVG01016903001, GSVIVG01010360001, GSVIVG01019566001, GSVIVG01028268001, GSVIVG01031499001, GSVIVG01033018001, GSVIVG01031466001, GSVIVG01015359001, GSVIVG01021627001, GSVIVG01015395001, GSVIVG01022988001, GSVIVG01015386001, GSVIVG01037771001, GSVIVG01030046001, GSVIVG01007737001, GSVIVG01025923001, GSVIVG01018728001, GSVIVG01038802001, GSVIVG01025494001, GSVIVG01010550001, GSVIVG01036521001, GSVIVG01018513001, GSVIVG01035045001,
GSVIVG01014402001, GSVIVG01028107001, GSVIVG01038219001, GSVIVG01021485001, GSVIVG01028685001, GSVIVG01018021001, GSVIVG01031505001, GSVIVG01010745001, GSVIVG01030204001, GSVIVG01019927001, GSVIVG01034226001, GSVIVG01007669001, GSVIVG01017718001, GSVIVG01015755001, GSVIVG01023336001, GSVIVG01015090001, GSVIVG01023461001, GSVIVG01024383001, GSVIVG01035256001, GSVIVG01001172001, GSVIVG01032375001, GSVIVG01026981001, GSVIVG01017948001, GSVIVG01006782001, GSVIVG01015100001,
GSVIVG01023643001, GSVIVG01035294001, GSVIVG01027629001, GSVIVG01036187001, GSVIVG01021215001, GSVIVG01007777001, GSVIVG01021349001, GSVIVG01026719001, GSVIVG01036080001, GSVIVG01038135001, GSVIVG01024214001, GSVIVG01027176001, GSVIVG01014723001, GSVIVG01003814001, GSVIVG01031912001, GSVIVG01017944001, GSVIVG01020794001, GSVIVG01000026001, GSVIVG01021393001, GSVIVG01017789001, GSVIVG01014680001, GSVIVG01017700001, GSVIVG01017376001, GSVIVG01018292001, GSVIVG01038080001,
GSVIVG01030543001, GSVIVG01005821001, GSVIVG01025908001, GSVIVG01026264001, GSVIVG01000453001, GSVIVG01023370001, GSVIVG01009978001, GSVIVG01010187001, GSVIVG01025990001, GSVIVG01037349001, GSVIVG01001126001, GSVIVG01024055001, GSVIVG01026959001, GSVIVG01037205001, GSVIVG01025190001, GSVIVG01005341001, GSVIVG01009194001, GSVIVG01034162001, GSVIVG01028719001, GSVIVG01025430001, GSVIVG01000587001, GSVIVG01018398001, GSVIVG01009738001, GSVIVG01028410001, GSVIVG01013164001,
GSVIVG01031857001, GSVIVG01035131001, GSVIVG01028469001, GSVIVG01001188001, GSVIVG01011718001, GSVIVG01014693001, GSVIVG01009388001, GSVIVG01019818001, GSVIVG01021272001, GSVIVG01028891001, GSVIVG01027207001, GSVIVG01011734001, GSVIVG01033794001, GSVIVG01000566001, GSVIVG01030086001, GSVIVG01032468001, GSVIVG01013786001, GSVIVG01008641001, GSVIVG01021425001, GSVIVG01030043001, GSVIVG01037212001, GSVIVG01019302001, GSVIVG01011054001, GSVIVG01013637001, GSVIVG01032086001,
GSVIVG01018127001, GSVIVG01003825001, GSVIVG01006578001, GSVIVG01026668001, GSVIVG01038361001, GSVIVG01035976001, GSVIVG01010790001, GSVIVG01014444001, GSVIVG01022436001, GSVIVG01027229001, GSVIVG01038240001, GSVIVG01026938001, GSVIVG01021189001, GSVIVG01023992001, GSVIVG01035934001, GSVIVG01004860001, GSVIVG01015602001, GSVIVG01023496001, GSVIVG01027368001, GSVIVG01029974001, GSVIVG01016347001, GSVIVG01017727001, GSVIVG01031096001, GSVIVG01017078001, GSVIVG01027655001,
GSVIVG01013615001, GSVIVG01036111001, GSVIVG01025930001, GSVIVG01016528001, GSVIVG01014703001, GSVIVG01023046001, GSVIVG01022943001, GSVIVG01006785001, GSVIVG01007721001, GSVIVG01025311001, GSVIVG01022498001, GSVIVG01005692001, GSVIVG01038270001, GSVIVG01019670001, GSVIVG01001816001, GSVIVG01007655001, GSVIVG01034572001, GSVIVG01017522001, GSVIVG01013573001, GSVIVG01006222001, GSVIVG01015419001, GSVIVG01000824001, GSVIVG01029392001, GSVIVG01021907001, GSVIVG01015874001,
GSVIVG01009639001, GSVIVG01016169001, GSVIVG01014035001, GSVIVG01013974001, GSVIVG01030860001, GSVIVG01027527001, GSVIVG01014683001, GSVIVG01034380001, GSVIVG01017311001, GSVIVG01022610001, GSVIVG01032923001, GSVIVG01011612001, GSVIVG01013455001, GSVIVG01001043001, GSVIVG01008094001, GSVIVG01018257001, GSVIVG01004024001, GSVIVG01018928001, GSVIVG01031354001, GSVIVG01017528001, GSVIVG01021526001, GSVIVG01013201001, GSVIVG01013146001, GSVIVG01001231001, GSVIVG01010202001,
GSVIVG01017079001, GSVIVG01013096001, GSVIVG01031686001, GSVIVG01036140001, GSVIVG01024825001, GSVIVG01016236001, GSVIVG01027969001, GSVIVG01009963001, GSVIVG01010746001, GSVIVG01023207001, GSVIVG01017007001, GSVIVG01015462001, GSVIVG01025128001, GSVIVG01013124001, GSVIVG01032712001, GSVIVG01021200001, GSVIVG01001935001, GSVIVG01022264001, GSVIVG01030870001, GSVIVG01023089001, GSVIVG01037011001, GSVIVG01007562001, GSVIVG01032560001, GSVIVG01017480001, GSVIVG01013283001,
GSVIVG01027209001, GSVIVG01038260001, GSVIVG01031523001, GSVIVG01024760001, GSVIVG01019196001, GSVIVG01027484001, GSVIVG01018297001, GSVIVG01023911001, GSVIVG01023164001, GSVIVG01029835001, GSVIVG01020566001, GSVIVG01009558001, GSVIVG01031112001, GSVIVG01028123001, GSVIVG01032263001, GSVIVG01001102001, GSVIVG01033925001, GSVIVG01035352001, GSVIVG01034183001, GSVIVG01014114001, GSVIVG01027061001, GSVIVG01031864001, GSVIVG01016177001, GSVIVG01016605001, GSVIVG01003677001,
GSVIVG01003341001, GSVIVG01024447001, GSVIVG01005025001, GSVIVG01015491001, GSVIVG01015626001, GSVIVG01026001001, GSVIVG01033988001, GSVIVG01013051001, GSVIVG01025126001, GSVIVG01013970001, GSVIVG01018769001, GSVIVG01008033001, GSVIVG01010080001, GSVIVG01009727001, GSVIVG01011754001, GSVIVG01029198001, GSVIVG01019648001, GSVIVG01028356001, GSVIVG01034795001, GSVIVG01035792001, GSVIVG01015528001, GSVIVG01024907001, GSVIVG01028716001, GSVIVG01005159001, GSVIVG01019592001
